Retinol metabolism - Micromys minutus (European harvest mouse)
KEGG pathway mmiu00830
Organism: Micromys minutus (European harvest mouse)
Projected from a reference pathway through KEGG orthologs, so not all of it need apply to this organism.
Only part of this genome's gene assignments is listed here.
Class: Metabolism > Metabolism of cofactors and vitamins

## Reactions
* beta-Carotene => Retinal. beta-Carotene + Oxygen <=> 2 Retinal (R00032, EC 1.13.11.63). Catalysed by beta-carotene 15,15'-dioxygenase: BCO1 (308436054).
* Retinal => Retinoate. Retinal + NAD+ + H2O <=> Retinoate + NADH + H+ (R02123, EC 1.2.1.36). Catalysed by retinal dehydrogenase: LOC308416569 (308416569), LOC308418179 (308418179), ALDH1A3 (308419260), ALDH1A2 (308433886).
* Retinoate => all-trans-18-Hydroxyretinoic acid. Retinoate + [Reduced NADPH---hemoprotein reductase] + Oxygen <=> all-trans-18-Hydroxyretinoic acid + [Oxidized NADPH---hemoprotein reductase] + H2O (R08390, EC 1.14.14.-). Catalysed by cytochrome P450 family 26 subfamily B: CYP26B1 (308432448); cytochrome P450 family 26 subfamily C: CYP26C1 (308417025).
* Retinoate => all-trans-4-Hydroxyretinoic acid. Retinoate + [Reduced NADPH---hemoprotein reductase] + Oxygen <=> all-trans-4-Hydroxyretinoic acid + [Oxidized NADPH---hemoprotein reductase] + H2O (R08392, EC 1.14.14.-). Catalysed by cytochrome P450 family 26 subfamily B: CYP26B1; cytochrome P450 family 26 subfamily C: CYP26C1.
* Retinal => Retinoate. Retinal + Oxygen + H2O <=> Retinoate + Hydrogen peroxide (R02125, EC 1.2.3.1). Catalysed by aldehyde oxidase: AOX1 (308433108), LOC308433109 (308433109), LOC308433111 (308433111), LOC308433113 (308433113).
* 9-cis-Retinal => 9-cis-Retinoic acid. 9-cis-Retinal + Oxygen + H2O <=> 9-cis-Retinoic acid + Hydrogen peroxide (R08384, EC 1.2.3.1). Catalysed by aldehyde oxidase: AOX1, LOC308433109, LOC308433111, LOC308433113.
* 9-cis-Retinal => 9-cis-Retinoic acid. 9-cis-Retinal + NAD+ + H2O <=> 9-cis-Retinoic acid + NADH + H+ (R08385, EC 1.2.1.36). Catalysed by retinal dehydrogenase: LOC308416569, LOC308418179, ALDH1A3, ALDH1A2.
* Retinol <=> Retinal. Retinol + NAD+ <=> Retinal + NADH + H+ (R02124, EC 1.1.1.105). Catalysed by dehydrogenase/reductase SDR family member 7C: DHRS7C (308426627).
* Retinyl ester => 11-cis-Retinol. Retinyl ester + H2O <=> 11-cis-Retinol + Fatty acid (R08388, EC 3.1.1.64). Catalysed by retinoid isomerohydrolase / lutein isomerase: RPE65 (308419519).
